Tetrahydrofolate biosynthesis in Parashewanella curva

Class: Cofactor biosynthesis. Proteins placed by automatic annotation (unreviewed entries).

Sub-pathway: 2-amino-4-hydroxy-6-hydroxymethyl-7,8-dihydropteridine diphosphate from 7,8-dihydroneopterin triphosphate
Step 3 of 4: dihydroneopterin aldolase (EC 4.1.2.25); 7,8-dihydroneopterin epimerase (EC 5.1.99.8). Genes: folB (D5018_01145, A0A3L8Q2G0)
  7,8-dihydroneopterin = 6-hydroxymethyl-7,8-dihydropterin + glycolaldehyde [RHEA:10540]
  7,8-dihydroneopterin = 7,8-dihydromonapterin [RHEA:45328]

Sub-pathway: 7,8-dihydrofolate from 2-amino-4-hydroxy-6-hydroxymethyl-7,8-dihydropteridine diphosphate and 4-aminobenzoate
Step 1 of 2: dihydropteroate synthase (EC 2.5.1.15). Genes: folP (D5018_16035, A0A3L8PX91)
  (7,8-dihydropterin-6-yl)methyl diphosphate + 4-aminobenzoate = 7,8-dihydropteroate + diphosphate [RHEA:19949]
Step 2 of 2: tetrahydrofolate synthase (EC 6.3.2.17); dihydrofolate synthase (EC 6.3.2.12). Genes: D5018_15950 (A0A3L8PVB5)
  (6S)-5,6,7,8-tetrahydrofolyl-(gamma-L-Glu)(n) + L-glutamate + ATP = (6S)-5,6,7,8-tetrahydrofolyl-(gamma-L-Glu)(n+1) + ADP + phosphate + H(+) [RHEA:10580]
  7,8-dihydropteroate + L-glutamate + ATP = 7,8-dihydrofolate + ADP + phosphate + H(+) [RHEA:23584]
  10-formyltetrahydrofolyl-(gamma-L-Glu)(n) + L-glutamate + ATP = 10-formyltetrahydrofolyl-(gamma-L-Glu)(n+1) + ADP + phosphate + H(+) [RHEA:51904]
  (6R)-5,10-methylenetetrahydrofolyl-(gamma-L-Glu)(n) + L-glutamate + ATP = (6R)-5,10-methylenetetrahydrofolyl-(gamma-L-Glu)(n+1) + ADP + phosphate + H(+) [RHEA:51912]

Sub-pathway: 5,6,7,8-tetrahydrofolate from 7,8-dihydrofolate
Step 1 of 1: dihydrofolate reductase (EC 1.5.1.3). Genes: D5018_17325 (A0A3L8PSP4)
  (6S)-5,6,7,8-tetrahydrofolate + NADP(+) = 7,8-dihydrofolate + NADPH + H(+) [RHEA:15009]

Not placed at a step:
Other members. Genes: folK (D5018_08165, A0A3L8Q0B2), folK (D5018_01140, A0A3L8Q3K8)
